MapMan bin: Cellular respiration > oxidative phosphorylation > cytochrome c hemoprotein activity > CCM cytochrome c maturation system (system I) > CcmABC heme translocase module > component *(CcmC)
Species: Solanum tuberosum
Database: MapMan bin assignment (Mercator4 v7, UniTato)
Identifier: 2.4.4.2.1.3
Parent bin: Cellular respiration > oxidative phosphorylation > cytochrome c hemoprotein activity > CCM cytochrome c maturation system (system I) > CcmABC heme translocase module

Genes assigned to this bin (2):
- Soltu.DM.03G008900
- Sotub01g018270
